Organism: Caulobacter henricii. Proteins placed by automatic annotation (unreviewed entries).

Sub-pathway: UDP-alpha-D-glucuronate from UDP-alpha-D-glucose
Step 1 of 1: UDP-glucose 6-dehydrogenase (EC 1.1.1.22). Genes: AQ619_16690 (A0A0P0P3I5)
  UDP-alpha-D-glucose + 2 NAD(+) + H2O = UDP-alpha-D-glucuronate + 2 NADH + 3 H(+) [RHEA:23596]

Pathway: UDP-alpha-D-glucuronate biosynthesis (nucleotide-sugar biosynthesis) in Caulobacter henricii.
